Organism: Dolosigranulum pigrum KPL3911, genome GCF_017655965.1 (Bacilli); 1 of 18 orthologous groups of one pathway present.

- VirB4, Type IV secretion system ATPase VirB4 (COG3451): FE337_RS02095 (WP_208965746.1, 232 aa)
Not found in this genome: VirB1 (COG6031), VirB2 (COG3838), VirB3 (COG3702), VirB5 (COG6032), VirB6 (COG3704), VirB7 (COG6033), VirB8 (COG3736), VirB9 (COG3504), VirB10 (COG2948), VirB11 (COG0630), VirD2 (COG3843), VirD4 (COG3505), VirJ (COG3946), TraF (COG4959), TrbD (COG5268), TrbF (COG3701), TrbL (COG3846)

Pathway or system: Type IV secretion system.
